Lipoprotein biosynthesis (signal peptide cleavage) in Mycobacteroides stephanolepidis

Class: Protein modification. Proteins placed by automatic annotation (unreviewed entries).

Other members. Genes: lspA (MSTE_02628, A0A1Z4EYC1)
